A KEGG organism pathway
Organism: Shewanella avicenniae (Prokaryotes > Bacteria > other Gammaproteobacteria > Shewanella)
Projected from a reference pathway through KEGG orthologs, so not all of it need apply to this organism.
Only part of this genome's gene assignments is listed here.

Interactions and regulation (reference wiring, genes placed by orthology):
  Key: -> activation, -| inhibition, => induced expression, =| repressed expression, --- binding, -+- dissociation, ..> indirect effect, -/- lost interaction, ... state change.
  luxS is linked to R-THMF (relation type not given)

Genes:
  ribA (JYB87_11200): GTP cyclohydrolase II [K01497; EC 3.5.4.25]
  JYB87_10980: anthranilate synthase component 1 [K01657; EC 4.1.3.27]
  secA (JYB87_01715): preprotein translocase subunit SecA [K03070; EC 7.4.2.8]
  secB (JYB87_00220): preprotein translocase subunit SecB [K03071]
  secE (JYB87_17490): preprotein translocase subunit SecE [K03073]
  secG (JYB87_04495): preprotein translocase subunit SecG [K03075]
  secY (JYB87_17325): preprotein translocase subunit SecY [K03076]
  ffh (JYB87_05640): signal recognition particle subunit SRP54 [K03106; EC 3.6.5.4]
  ftsY (JYB87_17735): fused signal recognition particle receptor [K03110]
  yajC (JYB87_11735): preprotein translocase subunit YajC [K03210]
  yidC (JYB87_18600): YidC/Oxa1 family membrane protein insertase [K03217]
  hfq (JYB87_03525): host factor-I protein [K03666]
  luxS (JYB87_05220): S-ribosylhomocysteine lyase [K07173; EC 4.4.1.21]
  crp (JYB87_03655): CRP/FNR family transcriptional regulator, cyclic AMP receptor protein [K10914]
  ribD (JYB87_13810): diaminohydroxyphosphoribosylaminopyrimidine deaminase / 5-amino-6-(5-phosphoribosylamino)uracil reductase [K11752; EC 3.5.4.26, 1.1.1.193]
  JYB87_06055: S8 family serine peptidase [K14645; EC 3.4.21.-]
  JYB87_03620: efflux transporter outer membrane subunit [K18139]

This pathway is Quorum sensing - Shewanella avicenniae.
KEGG pathway savi02024
Class: Cellular Processes > Cellular community - prokaryotes
